Acylglycerides metabolism in Cynoglossus semilaevis
Subsystem of 244447 (GEMsforTrophicLevels), a genome-scale metabolic model of Cynoglossus semilaevis. It holds 21 reactions and 43 genes.

- chylomicron => chylomicron remnant + 77243 TAG-chylomicron pool in the extracellular. HMR_0001 (EC 3.1.1.34, 3.1.1.23), encoded by abhd12 or mgll or hspg2 or lpla or abhd6b. PMID 3942763, 1279089, 5057882, 8728311, 16200213.
- H2O + TAG-chylomicron pool => 1,2-diacylglycerol-chylomicron pool + fatty acid-chylomicron pool in the extracellular. Lipoprotein Lipase (EC 3.1.1.34), encoded by lpla.
- 1,2-diacylglycerol-chylomicron pool + H2O => 1-acylglycerol-chylomicron pool + fatty acid-chylomicron pool in the extracellular. Triacylglycerol Lipase (EC 3.1.1.3), encoded by ENSCSEG00000000899 or LOC103379815 or daglb or cel.2 or LOC103389307 or dagla or pnpla2 or LOC103397968 or aadac or LOC103396997 or lipea or lipeb or lipib or LOC103387723 or ENSCSEG00000017404 or lipca or lpl2a or lipg.
- 1-acylglycerol-chylomicron pool + H2O => glycerol + fatty acid-chylomicron pool in the cytosol. HMR_0005 (EC 3.1.1.23), encoded by abhd12 or mgll or abhd6b.
- FAD + sn-glycerol-3-phosphate => DHAP + FADH2 in the mitochondria. HMR_0449 (EC 1.1.5.3), encoded by gpd2. PMID 7821823, 8687421, 8163052.
- 1,2-diacylglycerol-LD-PI pool + H2O => 1-acylglycerol-LD-PI pool + H+ + fatty acid pool in the cytosol. HMR_0668 (EC 3.1.1.3), encoded by ENSCSEG00000000899 or LOC103379815 or daglb or cel.2 or LOC103389307 or dagla or pnpla2 or LOC103397968 or aadac or LOC103396997 or lipea or lipeb or lipib or LOC103387723 or ENSCSEG00000017404 or lipca or lpl2a or lipg. PMID 11812220, 15224187.
- 1-acylglycerol-LD-PI pool + H2O => glycerol + H+ + fatty acid pool in the cytosol. HMR_0683 (EC 3.1.1.23), encoded by abhd12 or mgll or abhd6b. PMID 15272052, 8526865, 889853, 9341166.
- 1,2-diacylglycerol-LD-PC pool + H2O => 1-acylglycerol-LD-PC pool + H+ + fatty acid pool in the cytosol. HMR_0669 (EC 3.1.1.3), encoded by ENSCSEG00000000899 or LOC103379815 or daglb or cel.2 or LOC103389307 or dagla or pnpla2 or LOC103397968 or aadac or LOC103396997 or lipea or lipeb or lipib or LOC103387723 or ENSCSEG00000017404 or lipca or lpl2a or lipg. PMID 11812220, 15224187.
- 1-acylglycerol-LD-PC pool + H2O => glycerol + H+ + fatty acid pool in the cytosol. HMR_0680 (EC 3.1.1.23), encoded by abhd12 or mgll or abhd6b. PMID 15272052, 8526865, 889853, 9341166.
- 1,2-diacylglycerol-LD-PE pool + H2O => 1-acylglycerol-LD-PE pool + H+ + fatty acid pool in the cytosol. HMR_0670 (EC 3.1.1.3), encoded by ENSCSEG00000000899 or LOC103379815 or daglb or cel.2 or LOC103389307 or dagla or pnpla2 or LOC103397968 or aadac or LOC103396997 or lipea or lipeb or lipib or LOC103387723 or ENSCSEG00000017404 or lipca or lpl2a or lipg. PMID 11812220, 15224187.
- 1-acylglycerol-LD-PE pool + H2O => glycerol + H+ + fatty acid pool in the cytosol. HMR_0681 (EC 3.1.1.23), encoded by abhd12 or mgll or abhd6b. PMID 15272052, 8526865, 889853, 9341166.
- 1,2-diacylglycerol-LD-PS pool + H2O => 1-acylglycerol-LD-PS pool + H+ + fatty acid pool in the cytosol. HMR_0671 (EC 3.1.1.3), encoded by ENSCSEG00000000899 or LOC103379815 or daglb or cel.2 or LOC103389307 or dagla or pnpla2 or LOC103397968 or aadac or LOC103396997 or lipea or lipeb or lipib or LOC103387723 or ENSCSEG00000017404 or lipca or lpl2a or lipg. PMID 11812220, 15224187.
- 1-acylglycerol-LD-PS pool + H2O => glycerol + H+ + fatty acid pool in the cytosol. HMR_0682 (EC 3.1.1.23), encoded by abhd12 or mgll or abhd6b. PMID 15272052, 8526865, 889853, 9341166.
- 1,2-diacylglycerol-LD-SM pool + H2O => 1-acylglycerol-LD-SM pool + H+ + fatty acid pool in the cytosol. Triacylglycerol Lipase (EC 3.1.1.3), encoded by ENSCSEG00000000899 or LOC103379815 or daglb or cel.2 or LOC103389307 or dagla or pnpla2 or LOC103397968 or aadac or LOC103396997 or lipea or lipeb or lipib or LOC103387723 or ENSCSEG00000017404 or lipca or lpl2a or lipg. PMID 11812220, 15224187.
- 1-acylglycerol-LD-SM pool + H2O => glycerol + H+ + fatty acid pool in the cytosol. HMR_0684 (EC 3.1.1.23), encoded by abhd12 or mgll or abhd6b. PMID 15272052, 8526865, 889853, 9341166.
- DHAP + acyl-CoA pool => acylglycerone-phosphate + CoA in the cytosol. HMR_7588 (EC 2.3.1.42), encoded by gnpat2 or gnpat.
- 1,2-diacylglycerol-LD-TAG pool + ATP => ADP + H+ + phosphatidate-LD-TAG pool in the cytosol. HMR_0604 (EC 2.7.1.107), encoded by LOC103389260 or dgkh or dgkg or dgkab or dgki or dgkd or dgkq or ENSCSEG00000014578 or dgke or dgkaa or LOC103379769.
- 1,2-diacylglycerol-LD-TAG pool + acyl-CoA pool => CoA + TAG-LD pool in the cytosol. HMR_0605 (EC 2.3.1.20, 2.3.1.22), encoded by LOC103392138 or LOC103388561 or mogat2 or dgat2 or dgat1a or mogat3b. PMID 9789033.
- H2O + TAG-LD pool => 1,2-diacylglycerol-LD-TAG pool + H+ + fatty acid pool in the cytosol. HMR_0665 (EC 3.1.1.3), encoded by ENSCSEG00000000899 or LOC103379815 or daglb or cel.2 or LOC103389307 or dagla or pnpla2 or LOC103397968 or aadac or LOC103396997 or lipea or lipeb or lipib or LOC103387723 or ENSCSEG00000017404 or lipca or lpl2a or lipg. PMID 11812220, 15224187.
- 1,2-diacylglycerol-LD-TAG pool + H2O => 1-acylglycerol-LD-TG1 pool + H+ + fatty acid pool in the cytosol. HMR_0667 (EC 3.1.1.3), encoded by ENSCSEG00000000899 or LOC103379815 or daglb or cel.2 or LOC103389307 or dagla or pnpla2 or LOC103397968 or aadac or LOC103396997 or lipea or lipeb or lipib or LOC103387723 or ENSCSEG00000017404 or lipca or lpl2a or lipg. PMID 11812220, 15224187.
- 1-acylglycerol-LD-TG1 pool + H2O => glycerol + H+ + fatty acid pool in the cytosol. HMR_0679 (EC 3.1.1.23), encoded by abhd12 or mgll or abhd6b. PMID 15272052, 8526865, 889853, 9341166.